# DNA damage response

Organism: Selaginella moellendorffii
Source: MapMan bin assignment (PLAZA 5.0)

DNA damage response > DNA damage sensing and signalling (9):
- SMO367G0412
- SMO298G0036
- SMO269G0035
- SMO134G0282
- SMO018G0003
- SMO358G0599
- SMO115G0207
- SMO203G0188
- SMO329G0081

DNA damage response > DNA-protein crosslink (DPC) repair (4):
- SMO117G0269
- SMO172G0198
- SMO198G0039
- SMO361G0751

DNA damage response > DNA repair polymerase activities (10):
- SMO118G0165
- SMO146G0384
- SMO235G0045
- SMO235G0070
- SMO340G0149
- SMO347G0124
- SMO347G0466
- SMO353G0008
- SMO364G0103
- SMO367G0229

DNA damage response > homologous recombination repair (HR) (27):
SMO117G0244, SMO118G0523, SMO119G0101, SMO142G0018, SMO143G0028, SMO143G0265, SMO143G0268, SMO144G0093, SMO169G0207, SMO174G0195, SMO196G0028, SMO196G0156, SMO196G0201, SMO217G0009, SMO234G0005, SMO239G0090, SMO265G0056, SMO347G0170, SMO351G0024, SMO351G0356, SMO356G0717, SMO358G0138, SMO361G0146, SMO361G0706, SMO364G0410,
SMO367G0885, SMO367G0921

DNA damage response > nonhomologous end-joining (NHEJ) repair (7):
- SMO137G0323
- SMO144G0025
- SMO144G0133
- SMO361G0513
- SMO361G0769
- SMO367G0269
- SMO367G0514

DNA damage response > base excision repair (BER) (16):
- SMO087G0003
- SMO133G0041
- SMO134G0141
- SMO137G0206
- SMO145G0259
- SMO146G0068
- SMO201G0085
- SMO290G0007
- SMO347G0587
- SMO356G0296
- SMO356G0427
- SMO356G0595
- SMO361G0033
- SMO361G0720
- SMO367G0241
- SMO367G0330

DNA damage response > nucleotide excision repair (NER) (28):
- SMO004G0001
- SMO011G0002
- SMO057G0005
- SMO115G0252
- SMO118G0017
- SMO118G0087
- SMO119G0053
- SMO139G0070
- SMO141G0040
- SMO143G0289
- SMO146G0058
- SMO146G0211
- SMO157G0011
- SMO171G0115
- SMO198G0103
- SMO200G0225
- SMO201G0120
- SMO203G0215
- SMO228G0023
- SMO271G0092
- SMO340G0177
- SMO347G0324
- SMO353G0131
- SMO356G0316
- SMO358G0086
- SMO361G0607
- SMO365G0083
- SMO367G1055

DNA damage response > mismatch repair (MMR) (10):
SMO116G0252, SMO340G0005, SMO347G0538, SMO195G0055, SMO195G0039, SMO116G0402, SMO195G0022, SMO195G0034, SMO339G0051, SMO116G0380

DNA damage response > interstrand crosslink (ICL) repair (1):
- SMO340G0319

DNA damage response > photoreactivation (2):
SMO169G0266, SMO137G0163

Identifier: 14
Child terms with annotated genes: DNA damage response > DNA damage sensing and signalling (9); DNA damage response > DNA-protein crosslink (DPC) repair (4); DNA damage response > DNA repair polymerase activities (10); DNA damage response > homologous recombination repair (HR) (27); DNA damage response > nonhomologous end-joining (NHEJ) repair (7); DNA damage response > base excision repair (BER) (16); DNA damage response > nucleotide excision repair (NER) (28); DNA damage response > mismatch repair (MMR) (10); DNA damage response > interstrand crosslink (ICL) repair (1); DNA damage response > photoreactivation (2)
